GDP-L-fucose biosynthesis via de novo pathway in Tropicimonas isoalkanivorans

Class: Nucleotide-sugar biosynthesis. Proteins placed by automatic annotation (unreviewed entries).

Sub-pathway: GDP-L-fucose from GDP-alpha-D-mannose
Step 2 of 2: GDP-L-fucose synthase (EC 1.1.1.271). Genes: fcl (SAMN04488094_101822, A0A1I1EMM4)
  GDP-beta-L-fucose + NADP(+) = GDP-4-dehydro-alpha-D-rhamnose + NADPH + H(+) [RHEA:18885]
